Organism: Mesorhizobium waimense. Proteins placed by automatic annotation (unreviewed entries).

Sub-pathway: N(2)-acetyl-L-ornithine from L-glutamate
Step 1 of 4: amino-acid N-acetyltransferase (EC 2.3.1.1); glutamate N-acetyltransferase (EC 2.3.1.35). Genes: argJ (D3227_21890, A0A3A5KHA1)
  L-glutamate + acetyl-CoA = N-acetyl-L-glutamate + CoA + H(+) [RHEA:24292]
  N(2)-acetyl-L-ornithine + L-glutamate = N-acetyl-L-glutamate + L-ornithine [RHEA:15349]
Step 2 of 4: acetylglutamate kinase (EC 2.7.2.8). Genes: argB (D3227_28705, A0A3A5KFM4)
  N-acetyl-L-glutamate + ATP = N-acetyl-L-glutamyl 5-phosphate + ADP [RHEA:14629]
Step 3 of 4: N-acetyl-gamma-glutamyl-phosphate reductase (EC 1.2.1.38). Genes: argC (D3227_18305, A0A3A5KNR6)
  N-acetyl-L-glutamate 5-semialdehyde + phosphate + NADP(+) = N-acetyl-L-glutamyl 5-phosphate + NADPH + H(+) [RHEA:21588]
Step 4 of 4: acetylornithine transaminase (EC 2.6.1.11). Genes: argD (D3227_16270, A0A3A5L1E1)
  N(2)-acetyl-L-ornithine + 2-oxoglutarate = N-acetyl-L-glutamate 5-semialdehyde + L-glutamate [RHEA:18049]

Sub-pathway: carbamoyl phosphate from bicarbonate
Step 1 of 1: carbamoyl-phosphate synthase (glutamine-hydrolyzing) (EC 6.3.5.5). Genes: carA (D3227_13505, A0A3A5KSM9)
  hydrogencarbonate + L-glutamine + 2 ATP + H2O = carbamoyl phosphate + L-glutamate + 2 ADP + phosphate + 2 H(+) [RHEA:18633]
  L-glutamine + H2O = L-glutamate + NH4(+) [RHEA:15889]
Step 1 of 1: carbamoyl-phosphate synthase (glutamine-hydrolyzing) (EC 6.3.5.5); carbamoyl-phosphate synthase (ammonia) (EC 6.3.4.16). Genes: carB (D3227_13590, A0A3A5L0G3)
  hydrogencarbonate + L-glutamine + 2 ATP + H2O = carbamoyl phosphate + L-glutamate + 2 ADP + phosphate + 2 H(+) [RHEA:18633]
  hydrogencarbonate + NH4(+) + 2 ATP = carbamoyl phosphate + 2 ADP + phosphate + 2 H(+) [RHEA:18029]

Sub-pathway: L-arginine from L-ornithine and carbamoyl phosphate
Step 2 of 3: argininosuccinate synthase (EC 6.3.4.5). Genes: argG (D3227_13000, A0A3A5KTP0)
  L-citrulline + L-aspartate + ATP = 2-(N(omega)-L-arginino)succinate + AMP + diphosphate + H(+) [RHEA:10932]
Step 3 of 3: argininosuccinate lyase (EC 4.3.2.1). Genes: argH (D3227_21550, A0A3A5KL38)
  2-(N(omega)-L-arginino)succinate = fumarate + L-arginine [RHEA:24020]

Pathway: L-arginine biosynthesis (amino-acid biosynthesis) in Mesorhizobium waimense.
